Predicted complex BEND3-RBPJL
Organism: Homo sapiens
Complex Portal accession: CPX-15461

Components:
BEND3 (BEN domain-containing protein 3, UniProt Q5T5X7)
RBPJL (Recombining binding protein suppressor of hairless-like protein, UniProt Q9UBG7)

hu.MAP: huMAP3_13002.1
Evidence: machine learning method evidence used in automatic assertion (ECO:0008004)